L-methionine biosynthesis via de novo pathway in Kangiella geojedonensis

Class: Amino-acid biosynthesis. Proteins placed by automatic annotation (unreviewed entries).

Sub-pathway: L-homoserine from L-aspartate
Step 1 of 3: aspartate kinase (EC 2.7.2.4). Genes: TQ33_0427 (A0A0F6RBB6)
  L-aspartate + ATP = 4-phospho-L-aspartate + ADP [RHEA:23776]
Step 1 of 3: aspartate kinase (EC 2.7.2.4); homoserine dehydrogenase (EC 1.1.1.3). Genes: TQ33_1294 (A0A0F6TQV8), TQ33_1819 (A0A0F6TSA8)
  L-aspartate + ATP = 4-phospho-L-aspartate + ADP [RHEA:23776]
  L-homoserine + NAD(+) = L-aspartate 4-semialdehyde + NADH + H(+) [RHEA:15757]
  L-homoserine + NADP(+) = L-aspartate 4-semialdehyde + NADPH + H(+) [RHEA:15761]
Step 2 of 3: aspartate-semialdehyde dehydrogenase (EC 1.2.1.11). Genes: asd (TQ33_0963, A0A0F6TQK4)
  L-aspartate 4-semialdehyde + phosphate + NADP(+) = 4-phospho-L-aspartate + NADPH + H(+) [RHEA:24284]

Sub-pathway: L-methionine from L-homocysteine (MetE route)
Step 1 of 1: 5-methyltetrahydropteroyltriglutamate--homocysteine S-methyltransferase (EC 2.1.1.14). Genes: metE (TQ33_1670, A0A0F6TR83)
  5-methyltetrahydropteroyltri-L-glutamate + L-homocysteine = tetrahydropteroyltri-L-glutamate + L-methionine [RHEA:21196]

Sub-pathway: L-methionine from L-homocysteine (MetH route)
Step 1 of 1: methionine synthase (EC 2.1.1.13). Genes: TQ33_0770 (A0A0F6TQ96)
  (6S)-5-methyl-5,6,7,8-tetrahydrofolate + L-homocysteine = (6S)-5,6,7,8-tetrahydrofolate + L-methionine [RHEA:11172]

Not placed at a step:
Other members. Genes: TQ33_1515 (A0A0F6TQY6)
